avenacin biosynthesis, initial reactions

Organism: Zea mays P39
Source: MaizeGDB_E2P2_P39 E2P2 pathway table (computationally predicted pathway/genome database)

Identifier: PWY-6115
Pathway class: Triterpenoid Biosynthesis
Linked pathways: cycloartenol -> phytosterol biosynthesis (plants); (3S)-2,3-epoxy-2,3-dihydrosqualene -> epoxysqualene biosynthesis
Evidence in the reference record: computational

Summary (from the reference record of this pathway):
avenacin is a antifungal saponins in which the aglycones are β-amyrin-derived pentacyclic triterpenoids esterified with either N-methylanthranilic acid or benzoic acid, and the sugar unit is a branched trisaccharide. They are found exclusively in Avena oat roots and have been implicated in the resistance of Avena seedlings to the fungal soil pathogen Gaeumannomyces graminis var. tritici, the causal agent of `take-all' disease of wheat and barley. The pentacyclic triterpenoid part of the avenacins, in common with the tetracyclic triterpenoid ring system of the phytosterols and their conjugates, is formed from mevalonic acid by way of isopentenyl diphosphate, farnesyl diphosphate and 2,3-oxidosqualene. The avenacin and phytosterol pathways then diverge with the cyclization of (3S)-2,3-epoxy-2,3-dihydrosqualene to form the β-amyrin needed for avenacin biosynthesis and the cycloartenol needed for phytosterol biosynthesis. The formation of avenacin from β-amyrin requires: (i) extensive oxyfunctionalization of the pentacyclic triterpenoid nucleus of b- amyrin, (ii) esterification of the partly or fully functionalized β-amyrin nucleus with either N-methylanthranilic acid, avenacin A-1 and B-1 or benzoic acid avenacin A-2 and B-2 [PMID 10872206].

Reactions in order:
1. (3S)-2,3-epoxy-2,3-dihydrosqualene => β-amyrin (EC 5.4.99.39; RXN-7570)
   enzyme: beta-amyrin synthase, encoded by Zm00040ab031700, Zm00040ab031760, Zm00040ab031810, Zm00040ab031820
2. (3S)-2,3-epoxy-2,3-dihydrosqualene => cycloartenol (EC 5.4.99.8; CYCLOARTENOL-SYNTHASE-RXN)
   enzyme: cycloartenol synthase, encoded by Zm00040ab096470, Zm00040ab222460, Zm00040ab247130, Zm00040ab358220, Zm00040ab358230, Zm00040ab440690

Genes (10): Zm00040ab031700, Zm00040ab031760, Zm00040ab031810, Zm00040ab031820, Zm00040ab096470, Zm00040ab222460, Zm00040ab247130, Zm00040ab358220, Zm00040ab358230, Zm00040ab440690
